Nucleotide metabolism > deoxynucleotides
Populus trichocarpa, MapMan bin assignment (PLAZA 5.0)

Identifier: 6.3
Parent bin: Nucleotide metabolism
Child terms with annotated genes: Nucleotide metabolism > deoxynucleotides > biosynthesis (10); Nucleotide metabolism > deoxynucleotides > salvage pathway (11); Nucleotide metabolism > deoxynucleotides > catabolism (5)

Nucleotide metabolism > deoxynucleotides > biosynthesis (10):
LOC7456235, LOC7457154, LOC7456362, LOC18107206, Potri.005G230700, LOC7486350, LOC7469236, LOC7477628, LOC7470002, LOC7481626

Nucleotide metabolism > deoxynucleotides > salvage pathway (11):
LOC7456211 LOC18106026 LOC7475794 LOC7453922 LOC18104423 LOC18099758 LOC7492795 LOC7497848 LOC7467086 LOC7458369 LOC7458262

Nucleotide metabolism > deoxynucleotides > catabolism (5):
LOC7484473, LOC7463128, LOC7473227, LOC7474525, LOC7474938
